Tricarboxylic acid cycle in Humibacter ginsenosidimutans

Class: Carbohydrate metabolism. Proteins placed by automatic annotation (unreviewed entries).

Sub-pathway: succinyl-CoA from 2-oxoglutarate (dehydrogenase route)
Step 1 of 1: dihydrolipoyllysine-residue succinyltransferase (EC 2.3.1.61); oxoglutarate dehydrogenase (succinyl-transferring) (EC 1.2.4.2). Genes: FPZ11_18570 (A0A5B8M8U9)
  N(6)-[(R)-dihydrolipoyl]-L-lysyl-[protein] + succinyl-CoA = N(6)-[(R)-S(8)-succinyldihydrolipoyl]-L-lysyl-[protein] + CoA [RHEA:15213]
  N(6)-[(R)-lipoyl]-L-lysyl-[protein] + 2-oxoglutarate + H(+) = N(6)-[(R)-S(8)-succinyldihydrolipoyl]-L-lysyl-[protein] + CO2 [RHEA:12188]

Sub-pathway: succinate from succinyl-CoA (ligase route)
Step 1 of 1: succinate--CoA ligase (ADP-forming) (EC 6.2.1.5); succinate--CoA ligase (GDP-forming) (EC 6.2.1.4). Genes: sucD (FPZ11_09000, A0A5B8M280), sucC (FPZ11_09005, A0A5B8M4G5)
  succinate + ATP + CoA = succinyl-CoA + ADP + phosphate [RHEA:17661]
  GTP + succinate + CoA = succinyl-CoA + GDP + phosphate [RHEA:22120]

Sub-pathway: fumarate from succinate (eukaryal route)
Step 1 of 1: succinate dehydrogenase (EC 1.3.5.1). Genes: FPZ11_17960 (A0A5B8M7H7)
  a quinone + succinate = fumarate + a quinol [RHEA:40523]

Sub-pathway: (S)-malate from fumarate
Step 1 of 1: fumarate hydratase (EC 4.2.1.2). Genes: fumC (FPZ11_06220, A0A5B8M3W2)
  (S)-malate = fumarate + H2O [RHEA:12460]

Sub-pathway: oxaloacetate from (S)-malate (quinone route)
Step 1 of 1: malate dehydrogenase (quinone) (EC 1.1.5.4). Genes: mqo (FPZ11_17630, A0A5B8M7Y1)
  (S)-malate + a quinone = a quinol + oxaloacetate [RHEA:46012]

Sub-pathway: isocitrate from oxaloacetate
Step 1 of 2: citrate synthase (unknown stereospecificity) (EC 2.3.3.16); citrate (Si)-synthase (EC 2.3.3.1). Genes: FPZ11_13745 (A0A5B8M6C9), FPZ11_06000 (A0A5B8MAL4)
  oxaloacetate + acetyl-CoA + H2O = citrate + CoA + H(+) [RHEA:16845]

Not placed at a step:
Other members. Genes: FPZ11_11250 (A0A5B8M377), FPZ11_11245 (A0A5B8M3R9)
